A KEGG organism pathway
Organism: Frigoribacterium sp. NBH87 (Prokaryotes > Bacteria > Actinomycetota > Frigoribacterium)
Projected from a reference pathway through KEGG orthologs, so not all of it need apply to this organism.

Reaction sequence 1
1) Pantothenate => D-4'-Phosphopantothenate. ATP + Pantothenate <=> ADP + D-4'-Phosphopantothenate (R03018, EC 2.7.1.33). Catalysed by type I pantothenate kinase: F1C15_07310.
2) D-4'-Phosphopantothenate => (R)-4'-Phosphopantothenoyl-L-cysteine. CTP + D-4'-Phosphopantothenate + L-Cysteine <=> CMP + Diphosphate + (R)-4'-Phosphopantothenoyl-L-cysteine (R04231, EC 6.3.2.5). Catalysed by phosphopantothenoylcysteine decarboxylase / phosphopantothenate---cysteine ligase: coaBC (F1C15_01510).
3) (R)-4'-Phosphopantothenoyl-L-cysteine => Pantetheine 4'-phosphate. (R)-4'-Phosphopantothenoyl-L-cysteine <=> Pantetheine 4'-phosphate + CO2 (R03269, EC 4.1.1.36). Catalysed by phosphopantothenoylcysteine decarboxylase / phosphopantothenate---cysteine ligase: coaBC.
4) Pantetheine 4'-phosphate <=> Dephospho-CoA. ATP + Pantetheine 4'-phosphate <=> Diphosphate + Dephospho-CoA (R03035, EC 2.7.7.3). Catalysed by pantetheine-phosphate adenylyltransferase: coaD (F1C15_14590).
5) Dephospho-CoA => CoA. ATP + Dephospho-CoA <=> ADP + CoA (R00130, EC 2.7.1.24). Catalysed by dephospho-CoA kinase: F1C15_01885.

Further reactions
* L-Valine <=> 3-Methyl-2-oxobutanoic acid. L-Valine + 2-Oxoglutarate <=> 3-Methyl-2-oxobutanoic acid + L-Glutamate (R01214, EC 2.6.1.42). Catalysed by branched-chain amino acid aminotransferase: F1C15_10605.
* CoA + Apo-[acyl-carrier protein] => Acyl-carrier protein + Adenosine 3',5'-bisphosphate. CoA + Apo-[acyl-carrier protein] <=> Adenosine 3',5'-bisphosphate + Acyl-carrier protein (R01625, EC 2.7.8.7, 2.7.8.-). Catalysed by holo-[acyl-carrier protein] synthase: F1C15_07300; 4'-phosphopantetheinyl transferase: F1C15_03980.
* Pyruvate => (S)-2-Acetolactate. (S)-2-Acetolactate + CO2 <=> 2 Pyruvate (R00226, EC 2.2.1.6). Catalysed by acetolactate synthase I/II/III large subunit: F1C15_14470; acetolactate synthase I/III small subunit: ilvN (F1C15_14475).
* (S)-2-Acetolactate => (R)-2,3-Dihydroxy-3-methylbutanoate. (R)-2,3-Dihydroxy-3-methylbutanoate + NADP+ <=> (S)-2-Acetolactate + NADPH + H+ (R04439, EC 1.1.1.86). Catalysed by ketol-acid reductoisomerase: ilvC (F1C15_14480).
* (R)-2,3-Dihydroxy-3-methylbutanoate => 3-Methyl-2-oxobutanoic acid. (R)-2,3-Dihydroxy-3-methylbutanoate <=> 3-Methyl-2-oxobutanoic acid + H2O (R04441, EC 4.2.1.9). Catalysed by dihydroxy-acid dehydratase: ilvD (F1C15_14465).
* Pantetheine => Pantetheine 4'-phosphate. ATP + Pantetheine <=> ADP + Pantetheine 4'-phosphate (R02971, EC 2.7.1.33). Catalysed by type I pantothenate kinase: F1C15_07310.
* N-((R)-Pantothenoyl)-L-cysteine => (R)-4'-Phosphopantothenoyl-L-cysteine. ATP + N-((R)-Pantothenoyl)-L-cysteine <=> ADP + (R)-4'-Phosphopantothenoyl-L-cysteine (R04391, EC 2.7.1.33). Catalysed by type I pantothenate kinase: F1C15_07310.

The pathway described above: Pantothenate and CoA biosynthesis - Frigoribacterium sp. NBH87
KEGG pathway frn00770
Class: Metabolism > Metabolism of cofactors and vitamins

Modules complete in this genome
* Valine/isoleucine biosynthesis, pyruvate => valine / 2-oxobutanoate => isoleucine (M00019)
* Coenzyme A biosynthesis, pantothenate => CoA (M00120)
